Pathway: Steroid degradation - Vibrio alfacsensis
KEGG pathway vaf00984
Organism: Vibrio alfacsensis (Prokaryotes > Bacteria > other Gammaproteobacteria > Vibrio)
Genes are placed on KEGG's reference pathway by orthology. The organism may not use every step.
Class: Metabolism > Xenobiotics biodegradation and metabolism

Reactions:
Androstenedione => Androsta-1,4-diene-3,17-dione. Androstenedione + Acceptor <=> Androsta-1,4-diene-3,17-dione + Reduced acceptor (R09884, EC 1.3.99.4). Catalysed by 3-oxosteroid 1-dehydrogenase: D1115_23240.
Androsta-1,4-diene-3,17-dione => 9alpha-Hydroxyandrosta-1,4-diene-3,17-dione. Androsta-1,4-diene-3,17-dione + 2 Reduced ferredoxin + 2 H+ + Oxygen <=> 9alpha-Hydroxyandrosta-1,4-diene-3,17-dione + 2 Oxidized ferredoxin + H2O (R09860, EC 1.14.15.30). Catalysed by 3-ketosteroid 9alpha-monooxygenase subunit A: D1115_23260; 3-ketosteroid 9alpha-monooxygenase subunit B: D1115_22765.
3-Hydroxy-9,10-secoandrosta-1,3,5(10)-triene-9,17-dione => 3,4-Dihydroxy-9,10-secoandrosta-1,3,5(10)-triene-9,17-dione. 3-Hydroxy-9,10-secoandrosta-1,3,5(10)-triene-9,17-dione + Reduced FMN + Oxygen <=> 3,4-Dihydroxy-9,10-secoandrosta-1,3,5(10)-triene-9,17-dione + FMN + H2O (R09819, EC 1.14.14.12). Catalysed by 3-hydroxy-9,10-secoandrosta-1,3,5(10)-triene-9,17-dione monooxygenase: D1115_22760; 3-hydroxy-9,10-secoandrosta-1,3,5(10)-triene-9,17-dione monooxygenase reductase component: D1115_22455.
3,4-Dihydroxy-9,10-secoandrosta-1,3,5(10)-triene-9,17-dione => 3-Hydroxy-5,9,17-trioxo-4,5:9,10-disecoandrosta-1(10),2-dien-4-oate. 3,4-Dihydroxy-9,10-secoandrosta-1,3,5(10)-triene-9,17-dione + Oxygen <=> 3-Hydroxy-5,9,17-trioxo-4,5:9,10-disecoandrosta-1(10),2-dien-4-oate (R04597, EC 1.13.11.25). Catalysed by 3,4-dihydroxy-9,10-secoandrosta-1,3,5(10)-triene-9,17-dione 4,5-dioxygenase: D1115_22660.
3-Hydroxy-5,9,17-trioxo-4,5:9,10-disecoandrosta-1(10),2-dien-4-oate => 3-[(3aS,4S,7aS)-7a-Methyl-1,5-dioxo-octahydro-1H-inden-4-yl]propanoate. 3-Hydroxy-5,9,17-trioxo-4,5:9,10-disecoandrosta-1(10),2-dien-4-oate + H2O <=> 3-[(3aS,4S,7aS)-7a-Methyl-1,5-dioxo-octahydro-1H-inden-4-yl]propanoate + (2Z,4Z)-2-Hydroxyhexa-2,4-dienoate (R09883, EC 3.7.1.17). Catalysed by 4,5:9,10-diseco-3-hydroxy-5,9,17-trioxoandrosta-1(10),2-diene-4-oate hydrolase: D1115_22495.
3-[(3aS,4S,7aS)-7a-Methyl-1,5-dioxo-octahydro-1H-inden-4-yl]propanoate => 3-[(3aS,4S,7aS)-7a-Methyl-1,5-dioxo-octahydro-1H-inden-4-yl]propanoyl-CoA. ATP + 3-[(3aS,4S,7aS)-7a-Methyl-1,5-dioxo-octahydro-1H-inden-4-yl]propanoate + CoA <=> AMP + Diphosphate + 3-[(3aS,4S,7aS)-7a-Methyl-1,5-dioxo-octahydro-1H-inden-4-yl]propanoyl-CoA (R10769, EC 6.2.1.41). Catalysed by HIP---CoA ligase: D1115_23235.
3-[(3aS,4S,7aS)-7a-Methyl-1,5-dioxo-octahydro-1H-inden-4-yl]propanoyl-CoA <=> 3-[(3aS,4S,5R,7aS)-5-Hydroxy-7a-methyl-1-oxooctahydro-1H-inden-4-yl]propanoyl-CoA (R13475, EC 1.1.-.-). Catalysed by hydroxylacyl dehydrogenase: D1115_23200.
3-[(3aS,4S,5R,7aS)-5-Hydroxy-7a-methyl-1-oxooctahydro-1H-inden-4-yl]propanoyl-CoA => (2E)-3-[(3aS,4S,5R,7aS)-5-Hydroxy-7a-methyl-1-oxooctahydro-1H-inden-4-yl]prop-2-enoyl-CoA. 3-[(3aS,4S,5R,7aS)-5-Hydroxy-7a-methyl-1-oxooctahydro-1H-inden-4-yl]propanoyl-CoA + Acceptor <=> (2E)-3-[(3aS,4S,5R,7aS)-5-Hydroxy-7a-methyl-1-oxooctahydro-1H-inden-4-yl]prop-2-enoyl-CoA + Reduced acceptor (R13476, EC 1.3.99.-). Catalysed by 5OH-HIP-CoA dehydrogenase: D1115_06360.
(2E)-3-[(3aS,4S,5R,7aS)-5-Hydroxy-7a-methyl-1-oxooctahydro-1H-inden-4-yl]prop-2-enoyl-CoA => 3-[(3aS,4S,5R,7aS)-5-Hydroxy-7a-methyl-1-oxooctahydro-1H-inden-4-yl]-3-hydroxypropanoyl-CoA. (2E)-3-[(3aS,4S,5R,7aS)-5-Hydroxy-7a-methyl-1-oxooctahydro-1H-inden-4-yl]prop-2-enoyl-CoA + H2O <=> 3-[(3aS,4S,5R,7aS)-5-Hydroxy-7a-methyl-1-oxooctahydro-1H-inden-4-yl]-3-hydroxypropanoyl-CoA (R13477, EC 4.2.1.-). Catalysed by enoyl-CoA hydratase: D1115_23195.
3-[(3aS,4S,5R,7aS)-5-Hydroxy-7a-methyl-1-oxooctahydro-1H-inden-4-yl]-3-hydroxypropanoyl-CoA <=> 3-[(3aS,4S,5R,7aS)-5-Hydroxy-7a-methyl-1-oxooctahydro-1H-inden-4-yl]-3-oxopropanoyl-CoA (R13478). Catalysed by 3-hydroxyl acyl-CoA dehydrogenase: D1115_22705.
3-[(3aS,4S,5R,7aS)-5-Hydroxy-7a-methyl-1-oxooctahydro-1H-inden-4-yl]-3-oxopropanoyl-CoA => Acetyl-CoA + (3aS,4S,5R,7aS)-5-Hydroxy-7a-methyl-1-oxooctahydro-1H-indene-4-carboxyl-CoA. 3-[(3aS,4S,5R,7aS)-5-Hydroxy-7a-methyl-1-oxooctahydro-1H-inden-4-yl]-3-oxopropanoyl-CoA + CoA <=> (3aS,4S,5R,7aS)-5-Hydroxy-7a-methyl-1-oxooctahydro-1H-indene-4-carboxyl-CoA + Acetyl-CoA (R13479, EC 2.3.1.16). Catalysed by acetyl-CoA acyltransferase: fadA (D1115_00130), D1115_22700, D1115_23190.
(3aS,4S,5R,7aS)-5-Hydroxy-7a-methyl-1-oxooctahydro-1H-indene-4-carboxyl-CoA <=> (7aS)-7a-Methyl-1,5-dioxo-2,3,5,6,7,7a-hexahydro-1H-indene-4-carboxyl-CoA (R13480). Catalysed by hydroxylacyl dehydrogenase: D1115_23200; acyl-CoA dehydrogenase: D1115_22680.
(7aS)-7a-Methyl-1,5-dioxo-2,3,5,6,7,7a-hexahydro-1H-indene-4-carboxyl-CoA => (3R)-2-(2-carboxyethyl)-3-methyl-6-oxocyclohex-1-ene-1-carboxyl-CoA. (7aS)-7a-Methyl-1,5-dioxo-2,3,5,6,7,7a-hexahydro-1H-indene-4-carboxyl-CoA + H2O <=> (3R)-2-(2-carboxyethyl)-3-methyl-6-oxocyclohex-1-ene-1-carboxyl-CoA (R13481, EC 4.1.-.-). Catalysed by HIEC-CoA hydrolase: D1115_22685.
(3R)-2-(2-carboxyethyl)-3-methyl-6-oxocyclohex-1-ene-1-carboxyl-CoA => 9-Carboxy-6-methyl-3,7-dioxononanoyl-CoA. (3R)-2-(2-carboxyethyl)-3-methyl-6-oxocyclohex-1-ene-1-carboxyl-CoA + H2O <=> 9-Carboxy-6-methyl-3,7-dioxononanoyl-CoA (R13482, EC 4.1.-.-). Catalysed by COCHEA-CoA hydrolase alpha subunit: D1115_22665; COCHEA-CoA hydrolase beta subunit: D1115_22670.
9-Carboxy-6-methyl-3,7-dioxononanoyl-CoA => Acetyl-CoA + 7-Carboxy-4-methyl-5-oxoheptanoyl-CoA. 9-Carboxy-6-methyl-3,7-dioxononanoyl-CoA + CoA <=> 7-Carboxy-4-methyl-5-oxoheptanoyl-CoA + Acetyl-CoA (R13483, EC 2.3.1.16). Catalysed by acetyl-CoA acyltransferase: fadA, D1115_22700, D1115_23190.
7-Carboxy-4-methyl-5-oxoheptanoyl-CoA => (2E)-7-Carboxy-4-methyl-5-oxohept-2-enoyl-CoA. 7-Carboxy-4-methyl-5-oxoheptanoyl-CoA + Acceptor <=> (2E)-7-Carboxy-4-methyl-5-oxohept-2-enoyl-CoA + Reduced acceptor (R13484, EC 1.3.99.-). Catalysed by acyl-CoA dehydrogenase: D1115_22690; acyl-CoA dehydrogenase: D1115_22695.
(2E)-7-Carboxy-4-methyl-5-oxohept-2-enoyl-CoA => 7-Carboxy-3-hydroxy-4-methyl-5-oxoheptanoyl-CoA. (2E)-7-Carboxy-4-methyl-5-oxohept-2-enoyl-CoA + H2O <=> 7-Carboxy-3-hydroxy-4-methyl-5-oxoheptanoyl-CoA (R13485, EC 4.2.1.-). Catalysed by enoyl-CoA hydratase: D1115_22675.
(25S)-3-Oxocholest-4-en-26-oyl-CoA => 3-Oxocholest-4,24-dien-26-oyl-CoA. (25S)-3-Oxocholest-4-en-26-oyl-CoA + Acceptor <=> 3-Oxocholest-4,24-dien-26-oyl-CoA + Reduced acceptor (R13463, EC 1.3.99.-). Catalysed by 3-oxocholest-4-en-26-oyl-CoA dehydrogenase alpha subunit: D1115_22820; 3-oxocholest-4-en-26-oyl-CoA dehydrogenase beta subunit: D1115_22805.
2-Hydroxy-cis-hex-2,4-dienoate => 4-Hydroxy-2-oxohexanoic acid. 2-Hydroxy-cis-hex-2,4-dienoate + H2O <=> 4-Hydroxy-2-oxohexanoic acid (R05864, EC 4.2.1.132). Catalysed by 2-oxopent-4-enoate/cis-2-oxohex-4-enoate hydratase: D1115_22450.
4-Hydroxy-2-oxohexanoic acid => Pyruvate + Propanal. Propanal + Pyruvate <=> 4-Hydroxy-2-oxohexanoic acid (R05298, EC 4.1.3.43). Catalysed by 4-hydroxy-2-oxovalerate/4-hydroxy-2-oxohexanoate aldolase: dmpG (D1115_22440).
Propanal <=> Propanoyl-CoA. Propanal + NAD+ + CoA <=> Propanoyl-CoA + NADH + H+ (R09097, EC 1.2.1.87). Catalysed by acetaldehyde/propanal dehydrogenase: D1115_22445.
3,24-Dioxocholest-4-en-26-oyl-CoA => Propanoyl-CoA + 3-Oxochol-4-en-24-oyl-CoA. 3,24-Dioxocholest-4-en-26-oyl-CoA + CoA <=> 3-Oxochol-4-en-24-oyl-CoA + Propanoyl-CoA (R13467, EC 2.3.1.16). Catalysed by acetyl-CoA acyltransferase: fadA, D1115_22700, D1115_23190.
3,22-Dioxochol-4-en-24-oyl-CoA => Acetyl-CoA + 3-Oxopregnene-20-carboxyl-CoA. 3,22-Dioxochol-4-en-24-oyl-CoA + CoA <=> 3-Oxopregnene-20-carboxyl-CoA + Acetyl-CoA (R13471, EC 2.3.1.16). Catalysed by acetyl-CoA acyltransferase: fadA, D1115_22700, D1115_23190.
3-Oxo-4,17-pregnadiene-20-carboxyl-CoA => 17-Hydroxy-3-oxo-4-pregnene-20-carboxyl-CoA. 3-Oxo-4,17-pregnadiene-20-carboxyl-CoA + H2O <=> 17-Hydroxy-3-oxo-4-pregnene-20-carboxyl-CoA (R13473, EC 4.2.1.-). Catalysed by 3-oxo-4,17-pregnadiene-20-carboxyl-CoA hydratase alpha subunit: D1115_22800; 3-oxo-4,17-pregnadiene-20-carboxyl-CoA hydratase beta subunit: D1115_22810.
17-Hydroxy-3-oxo-4-pregnene-20-carboxyl-CoA => Propanoyl-CoA + Androstenedione. 17-Hydroxy-3-oxo-4-pregnene-20-carboxyl-CoA <=> Androstenedione + Propanoyl-CoA (R13474, EC 4.1.3.-). Catalysed by 17-hydroxy-3-oxo-4-pregnene-20-carboxyl-CoA lyase: D1115_22815.

Compounds on the reference map, across all species:
Pyruvate; Acetyl-CoA; Succinyl-CoA; Propanoyl-CoA; Cholesterol; Androstenedione; Propanal; Testosterone; Cholest-4-en-3-one; 5alpha-Androstane-3,17-dione; Dehydroepiandrosterone; 3,4-Dihydroxy-9,10-secoandrosta-1,3,5(10)-triene-9,17-dione; 3-Hydroxy-5,9,17-trioxo-4,5:9,10-disecoandrosta-1(10),2-dien-4-oate; 4-Hydroxy-2-oxohexanoic acid; Epiandrosterone; 2-Hydroxy-cis-hex-2,4-dienoate; 9alpha-Hydroxyandrosta-1,4-diene-3,17-dione; 3-Hydroxy-9,10-secoandrosta-1,3,5(10)-triene-9,17-dione; Androsta-1,4-diene-3,17-dione; 3-[(3aS,4S,7aS)-7a-Methyl-1,5-dioxo-octahydro-1H-inden-4-yl]propanoate; 5-Androstene-3,17-dione; 3-[(3aS,4S,7aS)-7a-Methyl-1,5-dioxo-octahydro-1H-inden-4-yl]propanoyl-CoA; (25R)-3-Oxocholest-4-en-26-oate; (25S)-3-Oxocholest-4-en-26-oyl-CoA; Delta4-Dafachronic acid; 3-Oxochol-4-en-24-oyl-CoA; 3-[(3aS,4S,5R,7aS)-5-Hydroxy-7a-methyl-1-oxooctahydro-1H-inden-4-yl]propanoyl-CoA; (2E)-3-[(3aS,4S,5R,7aS)-5-Hydroxy-7a-methyl-1-oxooctahydro-1H-inden-4-yl]prop-2-enoyl-CoA; 3-[(3aS,4S,5R,7aS)-5-Hydroxy-7a-methyl-1-oxooctahydro-1H-inden-4-yl]-3-hydroxypropanoyl-CoA; 3-[(3aS,4S,5R,7aS)-5-Hydroxy-7a-methyl-1-oxooctahydro-1H-inden-4-yl]-3-oxopropanoyl-CoA; (3aS,4S,5R,7aS)-5-Hydroxy-7a-methyl-1-oxooctahydro-1H-indene-4-carboxyl-CoA; (7aS)-7a-Methyl-1,5-dioxo-2,3,5,6,7,7a-hexahydro-1H-indene-4-carboxyl-CoA; 3-Oxocholest-4,24-dien-26-oyl-CoA; (25R)-3-Oxocholest-4-en-26-oyl-CoA; 24-Hydroxy-3-oxocholest-4-en-26-oyl-CoA; 3,24-Dioxocholest-4-en-26-oyl-CoA; 3-Oxochol-4,22-dien-24-oyl-CoA; (22S)-Hydroxy-3-oxochol-4-en-24-oyl-CoA; 3,22-Dioxochol-4-en-24-oyl-CoA; 3-Oxopregnene-20-carboxyl-CoA; 3-Oxo-4,17-pregnadiene-20-carboxyl-CoA; 17-Hydroxy-3-oxo-4-pregnene-20-carboxyl-CoA; (3R)-2-(2-carboxyethyl)-3-methyl-6-oxocyclohex-1-ene-1-carboxyl-CoA; 9-Carboxy-6-methyl-3,7-dioxononanoyl-CoA; 7-Carboxy-4-methyl-5-oxoheptanoyl-CoA; (2E)-7-Carboxy-4-methyl-5-oxohept-2-enoyl-CoA; 7-Carboxy-3-hydroxy-4-methyl-5-oxoheptanoyl-CoA; 7-Carboxy-4-methyl-3,5-dioxoheptanoyl-CoA; 5-Carboxy-2-methyl-3-oxopentanoyl-CoA

Related pathways:
Glycolysis / Gluconeogenesis; Citrate cycle (TCA cycle); Propanoate metabolism
